Pantothenate/CoA biosynthesis in Spirochaeta africana DSM 8902

Genome GCF_000242595.2 (Spirochaetota); 7 of 13 orthologous groups present.

- PanB, Ketopantoate hydroxymethyltransferase (COG0413; EC 2.1.2.11): SPIAF_RS14040 (WP_014456836.1, 275 aa)
  (6R)-5,10-methylene-5,6,7,8-tetrahydrofolate + 3-methyl-2-oxobutanoate + H2O = 2-dehydropantoate + (6S)-5,6,7,8-tetrahydrofolate
- PanE, Ketopantoate reductase (COG1893; EC 1.1.1.169): SPIAF_RS06845 (WP_014455436.1, 333 aa)
  (R)-pantoate + NADP(+) = 2-dehydropantoate + NADPH + H(+)
- PanD, Aspartate 1-decarboxylase (COG0853; EC 4.1.1.11): SPIAF_RS14025 (WP_014456833.1, 114 aa)
  L-aspartate + H(+) = beta-alanine + CO2
- PanC, Pantothenate synthetase (pantoate--beta-alanine ligase, AMP-forming) (COG0414; EC 6.3.2.1): SPIAF_RS14035 (WP_083849581.1, 276 aa)
  (R)-pantoate + beta-alanine + ATP = (R)-pantothenate + AMP + diphosphate + H(+)
- CoaBC, Phosphopantothenoylcysteine synthetase (COG0452; EC 4.1.1.36;EC 6.3.2.5): SPIAF_RS03795 (WP_014454850.1, 417 aa)
  N-[(R)-4-phosphopantothenoyl]-L-cysteine + H(+) = (R)-4'-phosphopantetheine + CO2; (R)-4'-phosphopantothenate + L-cysteine + CTP = N-[(R)-4-phosphopantothenoyl]-L-cysteine + CMP + diphosphate + H(+)
- CoaD, Phosphopantetheine adenylyltransferase (COG0669; EC 2.7.7.3): SPIAF_RS08380 (WP_014455736.1, 162 aa)
  (R)-4'-phosphopantetheine + ATP + H(+) = 3'-dephospho-CoA + diphosphate
- CoaE, Dephospho-CoA kinase (COG0237; EC 2.7.1.24): SPIAF_RS13470 (WP_014456722.1, 190 aa)
  3'-dephospho-CoA + ATP = ADP + CoA + H(+)
Not found in this genome: GadA (COG0076), aPPS (COG1701), CoaA (COG1072), PanK (COG5146), PoK (COG1829), CAB4 (COG1019)
